XMP biosynthesis via de novo pathway in Stenotrophomonas ginsengisoli

Class: Purine metabolism. Proteins placed by automatic annotation (unreviewed entries).

Sub-pathway: XMP from IMP
Step 1 of 1: IMP dehydrogenase (EC 1.1.1.205). Genes: guaB (ABB30_14350, A0A0R0CYD5)
  IMP + NAD(+) + H2O = XMP + NADH + H(+) [RHEA:11708]
